Terpenoid backbone biosynthesis in Lachnospiraceae nov ERR1022342
Subsystem of AGORA2 Lachnospiraceae nov ERR1022342, a genome-scale metabolic model of Lachnospiraceae nov ERR1022342, version 2.01. It holds 14 reactions and 9 genes.
Reactions are grouped by the subsystem they have in other AGORA2 strains.

1. 1-deoxy-D-xylulose 5-phosphate synthase, EC 4.1.3.37
   Glyceraldehyde 3-phosphate + H+ + Pyruvate => CO2 + 1-deoxy-D-xylulose 5-phosphate  (cytoplasm)
   Genes: ERR1022342.contigs.RAST.CDS.2535

2. 1-deoxy-D-xylulose reductoisomerase, reversible, EC 1.1.1.267
   1-deoxy-D-xylulose 5-phosphate + H+ + NADPH <=> 2-C-methyl-D-erythritol 4-phosphate + NADP+  (cytoplasm)
   Genes: ERR1022342.contigs.RAST.CDS.2092

3. 2-C-methyl-D-erythritol 4-phosphate cytidylyltransferase, EC 2.7.7.60
   2-C-methyl-D-erythritol 4-phosphate + CTP + H+ => 4-(cytidine 5-diphospho)-2-C-methyl-D-erythritol + Diphosphate  (cytoplasm)
   Genes: ERR1022342.contigs.RAST.CDS.132

4. 4-(cytidine 5-diphospho)-2-C-methyl-D-erythritol kinase, EC 2.7.1.148
   4-(cytidine 5-diphospho)-2-C-methyl-D-erythritol + ATP => 2-phospho-4-(cytidine 5-diphospho)-2-C-methyl-D-erythritol + ADP + H+  (cytoplasm)
   Genes: ERR1022342.contigs.RAST.CDS.542

5. 2-C-methyl-D-erythritol 2,4-cyclodiphosphate synthase, EC 4.6.1.12
   2-phospho-4-(cytidine 5-diphospho)-2-C-methyl-D-erythritol => 2-C-methyl-D-erythritol 2,4-cyclodiphosphate + CMP  (cytoplasm)
   Genes: ERR1022342.contigs.RAST.CDS.632

6. 2C-methyl-D-erythritol 2,4 cyclodiphosphate dehydratase, EC 1.17.7.1
   2-C-methyl-D-erythritol 2,4-cyclodiphosphate + NADH => 1-hydroxy-2-methyl-2-(E)-butenyl 4-diphosphate + H2O + NAD+  (cytoplasm)
   Genes: ERR1022342.contigs.RAST.CDS.2097

7. 1-hydroxy-2-methyl-2-(E)-butenyl 4-diphosphate reductase (dmpp), EC 1.17.1.2
   1-hydroxy-2-methyl-2-(E)-butenyl 4-diphosphate + H+ + NADH => Dimethylallyl diphosphate + H2O + NAD+  (cytoplasm)
   Genes: ERR1022342.contigs.RAST.CDS.2802 or ERR1022342.contigs.RAST.CDS.2803

8. 4-hydroxy-3-methylbut-2-enyl diphosphate reductase (NADP), reversible, EC 1.17.1.2
   1-hydroxy-2-methyl-2-(E)-butenyl 4-diphosphate + H+ + NADPH <=> Dimethylallyl diphosphate + H2O + NADP+  (cytoplasm)
   Genes: ERR1022342.contigs.RAST.CDS.2803 or ERR1022342.contigs.RAST.CDS.2802

9. 1-hydroxy-2-methyl-2-(E)-butenyl 4-diphosphate reductase (ipdp), EC 1.17.1.2
   1-hydroxy-2-methyl-2-(E)-butenyl 4-diphosphate + H+ + NADH => H2O + Isopentenyl diphosphate + NAD+  (cytoplasm)
   Genes: ERR1022342.contigs.RAST.CDS.2802 or ERR1022342.contigs.RAST.CDS.2803

10. geranylgeranyltranstransferase, EC 2.5.1.81
   2-trans,6-trans,10-trans-geranylgeranyl diphosphate(3-) + Isopentenyl diphosphate => all-trans-Pentaprenyl diphosphate + Diphosphate  (cytoplasm)
   Genes: ERR1022342.contigs.RAST.CDS.2939

11. trans-pentaprenyltranstransferase, EC 2.5.1.90
   Isopentenyl diphosphate + all-trans-Pentaprenyl diphosphate => all-trans-Hexaprenyl diphosphate + Diphosphate  (cytoplasm)
   Genes: ERR1022342.contigs.RAST.CDS.2939

12. trans-hexaprenyltranstransferase, EC 2.5.1.30
   all-trans-Hexaprenyl diphosphate + Isopentenyl diphosphate => all-trans-Heptaprenyl diphosphate + Diphosphate  (cytoplasm)
   Genes: ERR1022342.contigs.RAST.CDS.2939 and unknown gene

13. all-trans-Heptaprenyltransferase, EC 2.5.1.90
   all-trans-Heptaprenyl diphosphate + Isopentenyl diphosphate => all-trans-Octaprenyl diphosphate + Diphosphate  (cytoplasm)

14. isopentenyl-diphosphateNAD(P)+ oxidoreductase, EC 1.17.1.2
   1-hydroxy-2-methyl-2-(E)-butenyl 4-diphosphate + H+ + NADPH => H2O + Isopentenyl diphosphate + NADP+  (cytoplasm)
   Genes: ERR1022342.contigs.RAST.CDS.2803 or ERR1022342.contigs.RAST.CDS.2802